23S rRNA modification in Methanothermobacter thermautotrophicus Delta H

Genome GCF_000008645.1 (Euryarchaeota); 2 of 12 orthologous groups present.

- RlmE, 23S rRNA U2552 (ribose-2'-O)-methylase RlmE/FtsJ (COG0293; EC 2.1.1.166): MTH_RS08505 (WP_010877375.1, 211 aa)
- RlhA, 23S rRNA C2501 and tRNA U34 5'-hydroxylation protein RlhA/YrrN/YrrO (COG0826): MTH_RS03005 (WP_048060867.1, 398 aa), MTH_RS08460 (WP_010877365.1, 807 aa)
Not found in this genome: RlmF (COG3129), RlmH (COG1576), RlmJ (COG2961), RlmK (COG1092), RlmL (COG0116), RlmM (COG2933), RlmN (COG0820), RluA (COG0564), MrnC (COG1939), YhaM (COG3481)
